CRISPR-Cas system in Desulfonema limicola 5ac10

Genome GCF_017377355.1 (Thermodesulfobacteriota); 17 of 46 orthologous groups present.

- Cas3, CRISPR-Cas type I system-associated endonuclease/helicase Cas3 (COG1203): dnl_RS14030 (WP_207692335.1, 786 aa), dnl_RS15610 (WP_207687169.1, 614 aa)
- Cmr4, CRISPR-Cas system type III CMR-effector complex subunit Cmr4, RAMP superfamily Cas7 group (COG1336): dnl_RS11730 (WP_207691917.1, 296 aa), dnl_RS11790 (WP_207691928.1, 305 aa)
- Csm3, CRISPR-Cas system type III CSM-effector complex subunit Csm3, RAMP superfamily Cas7 group (COG1337): dnl_RS18705 (WP_207687756.1, 608 aa), dnl_RS18710 (WP_207687757.1, 442 aa)
- Cas2, CRISPR/Cas system-associated endoribonuclease Cas2 (COG1343): dnl_RS11825 (WP_207691935.1, 95 aa), dnl_RS14050 (WP_207692339.1, 98 aa), dnl_RS15585 (WP_207687164.1, 93 aa), dnl_RS18765 (WP_207687768.1, 94 aa), dnl_RS18770 (WP_207687769.1, 126 aa)
- Cas10, CRISPR/Cas system-associated protein Cas10, large subunit of type III CRISPR-Cas systems, contains HD superfamily nuclease domain (COG1353): dnl_RS11720 (WP_207691915.1, 580 aa), dnl_RS11780 (WP_207691926.1, 692 aa), dnl_RS18700 (WP_207687755.1, 545 aa)
- Cmr1, CRISPR-Cas system type III CMR-effector complex subunit Cmr1, RAMP superfamily Cas7 group (COG1367): dnl_RS11715 (WP_207691914.1, 417 aa), dnl_RS11810 (WP_207691932.1, 576 aa)
- Cas4, CRISPR/Cas system-associated exonuclease Cas4, RecB family (COG1468): dnl_RS14020 (WP_246514923.1, 210 aa), dnl_RS15590 (WP_207687165.1, 562 aa)
- Cas1, CRISPR-Cas system-associated integrase Cas1 (COG1518): dnl_RS08830 (WP_275950244.1, 89 aa), dnl_RS11835 (WP_207691937.1, 332 aa), dnl_RS14055 (WP_207692340.1, 339 aa), dnl_RS15590 (WP_207687165.1, 562 aa), dnl_RS18775 (WP_207687770.1, 327 aa)
- Cmr6, CRISPR/Cas system CMR subunit Cmr6, Cas7 group, RAMP superfamily (COG1604): dnl_RS11740 (WP_207691919.1, 458 aa), dnl_RS11800 (WP_207691930.1, 273 aa)
- Cas5, CRISPR/Cas system-associated protein Cas5, RAMP superfamily (COG1688): dnl_RS14035 (WP_207692336.1, 241 aa)
- Cmr3, CRISPR-Cas system type III CMR-effector complex subunit Cmr3, RAMP superfamily Cas5 group (COG1769): dnl_RS11725 (WP_207691916.1, 388 aa), dnl_RS11785 (WP_207691927.1, 395 aa)
- Cmr5, CRISPR-Cas system type III CMR-effector complex small subunit Cmr5 (COG3337): dnl_RS11735 (WP_207691918.1, 135 aa), dnl_RS11795 (WP_207691929.1, 141 aa)
- Csa3, CRISPR-associated protein Csa3, CARF domain (COG3415): dnl_RS04395 (WP_207690552.1, 729 aa), dnl_RS04420 (WP_207690557.1, 729 aa), dnl_RS05760 (WP_207690803.1, 747 aa), dnl_RS05970 (WP_207687546.1, 729 aa), dnl_RS05975 (WP_207690842.1, 242 aa), dnl_RS07590 (WP_207689307.1, 729 aa), dnl_RS10370 (WP_207691660.1, 547 aa), dnl_RS13330 (WP_207688945.1, 443 aa), dnl_RS15555 (WP_207687158.1, 443 aa), dnl_RS27055 (WP_207689338.1, 753 aa), dnl_RS28315 (WP_207689561.1, 729 aa), dnl_RS28800 (WP_207689652.1, 729 aa)
- Cas7, CRISPR-Cas system type I effector complex subunit Cas7,  RAMP superfamily (COG3649): dnl_RS14040 (WP_207692337.1, 320 aa)
- Csm6, CRISPR-Cas system-associated protein Csm6, contains CARF domain (COG4006): dnl_RS11710 (WP_207691913.1, 369 aa), dnl_RS11805 (WP_207691931.1, 743 aa)
- Cas6a, CRISPR/Cas system endoribonuclease Cas6, RAMP superfamily (COG5551): dnl_RS11705 (WP_207691912.1, 312 aa), dnl_RS15605 (WP_207687168.1, 258 aa), dnl_RS18725 (WP_207687760.1, 314 aa)
- Cas8b1, CRISPR-Cas system type I-B effector complex large subunit Cas8b1 (COG5938): dnl_RS14045 (WP_207692338.1, 664 aa)
Not found in this genome: Csm5 (COG1332), Csm2 (COG1421), Csx1 (COG1517), Csm4 (COG1567), Cas6 (COG1583), Cas7 (COG1857), Cas3 (COG2254), Cas9 (COG3513), Cas4 (COG4343), Cas10d (COG5930), Cas12a (COG5931), Cas3f (COG5932), Cas5f (COG5933), Cas6e (COG5934), Cas6f (COG5935), Cas7f (COG5936), Cas8a4 (COG5937), Cas8b2 (COG5939), Cas8b3 (COG5940), Cas8c (COG5941), Cas8e (COG5942), Cas8f (COG5943), Cas8g1 (COG5944), Csb1gr7 (COG5945), Csb5gr5 (COG5946), Csc1gr5 (COG5947), Csc2gr7 (COG5948), Cse2gr11 (COG5949), Csx10gr5 (COG5950)
